Organism: Mus musculus (translated from human by orthology)
Evidence: text mining, prediction, high-throughput screens or automatic expansion of pathway diagrams; not curated as such by hand

Text-mined or predicted regulation:
Transcription factors without a cited paper, each regulates transcription of [this gene product]: Adnp, Mafg, Ncoa2, Ncoa3, Smad4, Zfp110, Zfp369 [ReMap, DoRothEA confidence D]; Ctcf, E2f1, Fos, Foxa1, Gata2, Gata3, Hnf4a, Sox2 [PAZAR, DoRothEA confidence D]

Target: Pkhd1l1
Identifier: Q80ZA4
Protein name: Fibrocystin-L